A KEGG organism pathway
Organism: Lichenostomus cassidix (helmeted honeyeater)
Genes are placed on KEGG's reference pathway by orthology. The organism may not use every step.
Only part of this genome's gene assignments is listed here.

## Reactions
- L-Asparagine => L-Asparaginyl-tRNA(Asn). ATP + L-Asparagine + tRNA(Asn) <=> AMP + Diphosphate + L-Asparaginyl-tRNA(Asn) (R03648, EC 6.1.1.22). Catalysed by asparaginyl-tRNA synthetase: NARS1 (146425258), NARS2 (146445039).
- L-Asparaginyl-tRNA(Asn) => L-Aspartyl-tRNA(Asn). L-Asparaginyl-tRNA(Asn) + L-Glutamate + Orthophosphate + ADP <=> L-Aspartyl-tRNA(Asn) + L-Glutamine + ATP + H2O (R04212, EC 6.3.5.6). Catalysed by aspartyl-tRNA(Asn)/glutamyl-tRNA(Gln) amidotransferase subunit B: GATB (146438157).
- L-Glutamine => Glutaminyl-tRNA. ATP + L-Glutamine + tRNA(Gln) <=> AMP + Diphosphate + Glutaminyl-tRNA (R03652, EC 6.1.1.18). Catalysed by glutaminyl-tRNA synthetase: QARS1 (146431623).
- Glutaminyl-tRNA => L-Glutamyl-tRNA(Gln). Glutaminyl-tRNA + L-Glutamate + Orthophosphate + ADP <=> L-Glutamyl-tRNA(Gln) + L-Glutamine + ATP + H2O (R03905, EC 6.3.5.7). Catalysed by aspartyl-tRNA(Asn)/glutamyl-tRNA(Gln) amidotransferase subunit B: GATB.
- L-Glutamate => L-Glutamyl-tRNA(Glu). tRNA(Glu) + L-Glutamate + ATP <=> L-Glutamyl-tRNA(Glu) + Diphosphate + AMP (R05578, EC 6.1.1.17). Catalysed by glutamyl-tRNA synthetase: EARS2 (146430532).
- O-Phosphoseryl-tRNA(Sec) => L-Selenocysteinyl-tRNA(Sec). O-Phosphoseryl-tRNA(Sec) + Selenophosphoric acid + H2O <=> L-Selenocysteinyl-tRNA(Sec) + 2 Orthophosphate (R08224, EC 2.9.1.2). Catalysed by O-phospho-L-seryl-tRNASec:L-selenocysteinyl-tRNA synthase: SEPSECS (146438499).

This pathway is Aminoacyl-tRNA biosynthesis - Lichenostomus cassidix (helmeted honeyeater).
KEGG pathway lcai00970
Class: Genetic Information Processing > Translation
